A KEGG organism pathway
Organism: Thalassotalea sp. HSM 43 (Prokaryotes > Bacteria > other Gammaproteobacteria > Thalassotalea)
Derived from the reference map by orthology, which does not show that the pathway is active here.

[Genes]
  wecA (E2K93_02770): UDP-N-acetylglucosamine--undecaprenyl-phosphate N-acetylglucosaminephosphotransferase [K02851; EC 2.7.8.33, 2.7.8.35]

Name of this pathway: O-Antigen repeat unit biosynthesis - Thalassotalea sp. HSM 43
KEGG pathway tht00542
Class: Metabolism > Glycan biosynthesis and metabolism
